Organism: Lichenicola cladoniae. Proteins placed by automatic annotation (unreviewed entries).

Sub-pathway: L-valine from pyruvate
Step 1 of 4: acetolactate synthase (EC 2.2.1.6). Genes: ilvN (HN018_18485, A0A6M8HU12), HN018_18490 (A0A6M8HUB3)
  2 pyruvate + H(+) = (2S)-2-acetolactate + CO2 [RHEA:25249]
Step 2 of 4: ketol-acid reductoisomerase (NADP(+)) (EC 1.1.1.86); ketol-acid reductoisomerase [NAD(P)(+)] (EC 1.1.1.383). Genes: ilvC (HN018_18480, A0A6M8HU68)
  (2R)-2,3-dihydroxy-3-methylbutanoate + NADP(+) = (2S)-2-acetolactate + NADPH + H(+) [RHEA:22068]
  (2R,3R)-2,3-dihydroxy-3-methylpentanoate + NADP(+) = (S)-2-ethyl-2-hydroxy-3-oxobutanoate + NADPH + H(+) [RHEA:13493]
Step 3 of 4: dihydroxy-acid dehydratase (EC 4.2.1.9). Genes: ilvD (HN018_13025, A0A6M8HRB8), ilvD (HN018_07545, A0A6M8HV66)
  (2R)-2,3-dihydroxy-3-methylbutanoate = 3-methyl-2-oxobutanoate + H2O [RHEA:24809]
  (2R,3R)-2,3-dihydroxy-3-methylpentanoate = (S)-3-methyl-2-oxopentanoate + H2O [RHEA:27694]
Step 4 of 4: branched-chain-amino-acid transaminase (EC 2.6.1.42). Genes: ilvE (HN018_11465, A0A6M8HQL7)
  L-isoleucine + 2-oxoglutarate = (S)-3-methyl-2-oxopentanoate + L-glutamate [RHEA:24801]
  L-valine + 2-oxoglutarate = 3-methyl-2-oxobutanoate + L-glutamate [RHEA:24813]
  L-leucine + 2-oxoglutarate = 4-methyl-2-oxopentanoate + L-glutamate [RHEA:18321]

Pathway: L-valine biosynthesis (amino-acid biosynthesis) in Lichenicola cladoniae.
